MapMan bin: Protein homeostasis > autophagy > phagophore expansion > ATG8/12-activating E1 protein (ATG7)
Species: Anthoceros agrestis
Database: MapMan bin assignment (PLAZA 5.0)
Identifier: 19.3.3.2
Parent bin: Protein homeostasis > autophagy > phagophore expansion

Genes assigned to this bin (1):
- AagrBONN_evm.TU.Sc2ySwM_117.2340
